AGORA2 Anaerococcus hydrogenalis ACS 025 V Sch4: Plant polysaccharide degradation
Organism: Anaerococcus hydrogenalis ACS 025 V Sch4
5 reactions and 3 genes.

- Apigenin 7-O-beta-D-glucoside + UDP-apiose ⇌ Apigenin 7-O-[beta-D-apiosyl-(1->2)-beta-D-glucoside] + H+ + UDP in the cytosol. UDP-apiose:apigenin 7-O-beta-D-glucoside 2-O-beta-D-apiofuranosyltransferase, encoded by HMPREF9246_RS02490.
- H2O + Raffinose → D-Fructose + Melibiose in the cytosol. raffinose hydrolyzing enzyme (EC 3.2.1.26), encoded by HMPREF9246_RS03990.
- H2O + Melibiose → D-Galactose + D-glucose in the cytosol. a-galactosidase (melibiose) (EC 3.2.1.22), no gene assigned.
- H2O + Sucrose → D-Fructose + D-glucose in the cytosol. sucrose hydrolyzing enzyme (EC 3.2.1.26), no gene assigned.
- Benzaldehyde cyanohydrin + Vicianose ⇌ H2O + (R)-Vicianin in the cytosol. Vicianin hydrolase, encoded by HMPREF9246_RS08770.

Genes: HMPREF9246_RS02490, HMPREF9246_RS03990, HMPREF9246_RS08770